Gluconeogenesis in Oxynema acuminatum PCC 6304

Class: Carbohydrate biosynthesis. Proteins placed by automatic annotation (unreviewed entries).

Member: pyruvate, water dikinase (EC 2.7.9.2). Genes: Oscil6304_3193 (K9TIX2), Oscil6304_5867 (K9TR84)
  pyruvate + ATP + H2O = phosphoenolpyruvate + AMP + phosphate + 2 H(+) [RHEA:11364]
Member: glucose-6-phosphate isomerase (EC 5.3.1.9). Genes: pgi (Oscil6304_0583, K9TEA0)
  alpha-D-glucose 6-phosphate = beta-D-fructose 6-phosphate [RHEA:11816]
Member: triose-phosphate isomerase (EC 5.3.1.1). Genes: tpiA (Oscil6304_3056, K9TKH5)
  D-glyceraldehyde 3-phosphate = dihydroxyacetone phosphate [RHEA:18585]
Member: phosphoenolpyruvate carboxykinase (ATP) (EC 4.1.1.49). Genes: pckA (Oscil6304_5335, K9TS69)
  oxaloacetate + ATP = phosphoenolpyruvate + ADP + CO2 [RHEA:18617]
